Peptide metabolism in Bacteroides faecis ERR1203949
Subsystem of AGORA2 Bacteroides faecis ERR1203949, a genome-scale metabolic model of Bacteroides faecis ERR1203949, version 2.01. It holds 18 reactions and 4 genes.

reaction | equation | compartment | EC | gene rule | PMID
ALAASP1c: Hydrolysis of L-alanyl-L-aspartate | L-alanyl-L-aspartate + H2O <=> L-alanine + L-aspartate | cytosol | 3.4.11.23 | (ERR1203949.contigs.RAST.CDS.2017 or ERR1203949.contigs.RAST.CDS.2637) or (ERR1203949.contigs.RAST.CDS.4148 or ERR1203949.contigs.RAST.CDS.3639) | -
ALAGLN1c: Hydrolysis of L-alanyl-L-glutamine | L-alanyl-L-glutamine + H2O <=> L-alanine + L-glutamine | cytosol | 3.4.11.23 | (ERR1203949.contigs.RAST.CDS.2637 or ERR1203949.contigs.RAST.CDS.2017) or (ERR1203949.contigs.RAST.CDS.4148 or ERR1203949.contigs.RAST.CDS.3639) | -
ALAGLU1c: Hydrolysis of L-alanyl-L-glutamate | L-alanyl-L-glutamate + H2O <=> L-alanine + L-glutamate | cytosol | 3.4.11.23 | (ERR1203949.contigs.RAST.CDS.2017 or ERR1203949.contigs.RAST.CDS.2637) or (ERR1203949.contigs.RAST.CDS.4148 or ERR1203949.contigs.RAST.CDS.3639) | -
ALAGLY1c: Hydrolysis of L-alanylglycine | L-alanylglycine + H2O <=> L-alanine + Glycine | cytosol | 3.4.11.23 | (ERR1203949.contigs.RAST.CDS.2017 or ERR1203949.contigs.RAST.CDS.2637) or (ERR1203949.contigs.RAST.CDS.3639 or ERR1203949.contigs.RAST.CDS.4148) | -
ALAHIS1c: Hydrolysis of L-alanyl-L-histidine | L-alanyl-L-histidine + H2O <=> L-alanine + L-histidine | cytosol | 3.4.11.23 | (ERR1203949.contigs.RAST.CDS.2017 or ERR1203949.contigs.RAST.CDS.2637) or (ERR1203949.contigs.RAST.CDS.3639 or ERR1203949.contigs.RAST.CDS.4148) | -
ALALEU1c: Hydrolysis of L-alanyl-L-leucine | L-alanyl-L-leucine + H2O <=> L-alanine + L-leucine | cytosol | 3.4.11.23 | (ERR1203949.contigs.RAST.CDS.2637 or ERR1203949.contigs.RAST.CDS.2017) or (ERR1203949.contigs.RAST.CDS.4148 or ERR1203949.contigs.RAST.CDS.3639) | -
ALATHR1c: Hydrolysis of L-alanyl-L-threonine | L-alanyl-L-threonine + H2O <=> L-alanine + L-threonine | cytosol | 3.4.11.23 | (ERR1203949.contigs.RAST.CDS.2637 or ERR1203949.contigs.RAST.CDS.2017) or (ERR1203949.contigs.RAST.CDS.4148 or ERR1203949.contigs.RAST.CDS.3639) | -
METALA1c: Hydrolysis of L-methionyl-L-alanine | H2O + L-methionyl-L-alanine <=> L-alanine + L-methionine | cytosol | 3.4.11.23 | (ERR1203949.contigs.RAST.CDS.2017 or ERR1203949.contigs.RAST.CDS.2637) or (ERR1203949.contigs.RAST.CDS.3639 or ERR1203949.contigs.RAST.CDS.4148) | -
GLYMET1c: Hydrolysis of Glycyl-L-methionine | Glycyl-L-methionine + H2O <=> Glycine + L-methionine | cytosol | 3.4.11.23 | (ERR1203949.contigs.RAST.CDS.2017 or ERR1203949.contigs.RAST.CDS.2637) or (ERR1203949.contigs.RAST.CDS.3639 or ERR1203949.contigs.RAST.CDS.4148) | -
GLYASN1c: Hydrolysis of Glycyl-L-asparagine | Glycyl-L-asparagine + H2O <=> L-asparagine + Glycine | cytosol | 3.4.11.23 | (ERR1203949.contigs.RAST.CDS.2637 or ERR1203949.contigs.RAST.CDS.2017) or (ERR1203949.contigs.RAST.CDS.4148 or ERR1203949.contigs.RAST.CDS.3639) | -
GLYASP1c: Hydrolysis of Glycyl-L-aspartate | Glycyl-L-aspartate + H2O <=> L-aspartate + Glycine | cytosol | 3.4.11.23 | (ERR1203949.contigs.RAST.CDS.2637 or ERR1203949.contigs.RAST.CDS.2017) or (ERR1203949.contigs.RAST.CDS.3639 or ERR1203949.contigs.RAST.CDS.4148) | -
GLYGLN1c: Hydrolysis of Glycyl-L-glutamine | Glycyl-L-glutamine + H2O <=> L-glutamine + Glycine | cytosol | 3.4.11.23 | (ERR1203949.contigs.RAST.CDS.2637 or ERR1203949.contigs.RAST.CDS.2017) or (ERR1203949.contigs.RAST.CDS.3639 or ERR1203949.contigs.RAST.CDS.4148) | -
GLYGLU1c: Hydrolysis of Glycyl-L-glutamate | Glycyl-L-glutamate + H2O <=> L-glutamate + Glycine | cytosol | 3.4.11.23 | (ERR1203949.contigs.RAST.CDS.2017 or ERR1203949.contigs.RAST.CDS.2637) or (ERR1203949.contigs.RAST.CDS.4148 or ERR1203949.contigs.RAST.CDS.3639) | -
GLYLEUHYDROc: Hydrolysis of Glycylleucine | Glycylleucine + H2O <=> Glycine + L-leucine | cytosol | 3.4.11.2 | (ERR1203949.contigs.RAST.CDS.2637 or ERR1203949.contigs.RAST.CDS.2017) or (ERR1203949.contigs.RAST.CDS.4148 or ERR1203949.contigs.RAST.CDS.3639) | -
GLYPHEHYc: Hydrolysis of Glycylphenylalanine | Glycylphenylalanine + H2O <=> Glycine + L-phenylalanine | cytosol | 3.4.11.2 | (ERR1203949.contigs.RAST.CDS.2637 or ERR1203949.contigs.RAST.CDS.2017) or (ERR1203949.contigs.RAST.CDS.3639 or ERR1203949.contigs.RAST.CDS.4148) | -
GLYPROPRO1c: Hydrolysis of Prolylglycine | Glycylproline + H2O <=> Glycine + L-proline | cytosol | 3.4.13.18 | (ERR1203949.contigs.RAST.CDS.2637 or ERR1203949.contigs.RAST.CDS.2017) or (ERR1203949.contigs.RAST.CDS.4148 or ERR1203949.contigs.RAST.CDS.3639) | -
GLYTYR1c: Hydrolysis of Glycyl-L-tyrosine | Glycyl-L-tyrosine + H2O <=> Glycine + L-tyrosine | cytosol | 3.4.11.23 | (ERR1203949.contigs.RAST.CDS.2017 or ERR1203949.contigs.RAST.CDS.2637) or (ERR1203949.contigs.RAST.CDS.4148 or ERR1203949.contigs.RAST.CDS.3639) | -
AMPTASEGC: Gly-Cys aminopeptidase | Gly-Cys + H2O => L-cysteine + Glycine | cytosol | - | (ERR1203949.contigs.RAST.CDS.2017 or ERR1203949.contigs.RAST.CDS.2637) or (ERR1203949.contigs.RAST.CDS.4148 or ERR1203949.contigs.RAST.CDS.3639) | -